# Cell cycle organisation > mitosis and meiosis > meiotic recombination > DNA strand exchange > RAD51c-XRCC3 accessory DSB repair heterodimer

Organism: Secale cereale
Source: MapMan bin assignment (PLAZA 5.0)

Cell cycle organisation > mitosis and meiosis > meiotic recombination > DNA strand exchange > RAD51c-XRCC3 accessory DSB repair heterodimer > component RAD51C (2):
GWHGASIY007804, GWHGASIY007805

Cell cycle organisation > mitosis and meiosis > meiotic recombination > DNA strand exchange > RAD51c-XRCC3 accessory DSB repair heterodimer > component XRCC3 (1):
- GWHGASIY031930

Identifier: 13.3.5.4.3
Parent bin: Cell cycle organisation > mitosis and meiosis > meiotic recombination > DNA strand exchange
Child terms with annotated genes: Cell cycle organisation > mitosis and meiosis > meiotic recombination > DNA strand exchange > RAD51c-XRCC3 accessory DSB repair heterodimer > component RAD51C (2); Cell cycle organisation > mitosis and meiosis > meiotic recombination > DNA strand exchange > RAD51c-XRCC3 accessory DSB repair heterodimer > component XRCC3 (1)
